L-arginine degradation via ADI pathway in Fannyhessea vaginae DSM 15829

Class: Amino-acid degradation. Proteins placed by automatic annotation (unreviewed entries).

Sub-pathway: carbamoyl phosphate from L-arginine
Step 1 of 2: arginine deiminase (EC 3.5.3.6). Genes: arcA (HMPREF0091_11001, F1T6A1)
  L-arginine + H2O = L-citrulline + NH4(+) [RHEA:19597]
